Organism: Candidatus Aquarickettsia rohweri. Proteins placed by automatic annotation (unreviewed entries).

Member: 4-hydroxybenzoate polyprenyltransferase (EC 2.5.1.39). Genes: ubiA (EIC27_04500, A0A429XH76)
  all-trans-octaprenyl diphosphate + 4-hydroxybenzoate = 4-hydroxy-3-(all-trans-octaprenyl)benzoate + diphosphate [RHEA:27782]
Member: 2-methoxy-6-polyprenyl-1,4-benzoquinol methylase (EC 2.1.1.201); demethylmenaquinone methyltransferase (EC 2.1.1.163). Genes: ubiE (EIC27_00080, A0A429XW95)
  a 2-methoxy-6-(all-trans-polyprenyl)benzene-1,4-diol + S-adenosyl-L-methionine = a 5-methoxy-2-methyl-3-(all-trans-polyprenyl)benzene-1,4-diol + S-adenosyl-L-homocysteine + H(+) [RHEA:28286]
  a 2-demethylmenaquinol + S-adenosyl-L-methionine = a menaquinol + S-adenosyl-L-homocysteine + H(+) [RHEA:42640]
Member: 3-demethylubiquinol 3-O-methyltransferase (EC 2.1.1.64); 2-polyprenyl-6-hydroxyphenol methylase (EC 2.1.1.222). Genes: ubiG (EIC27_01150, A0A429XTF3)
  a 3-demethylubiquinol + S-adenosyl-L-methionine = a ubiquinol + S-adenosyl-L-homocysteine + H(+) [RHEA:44380]
  a 3-(all-trans-polyprenyl)benzene-1,2-diol + S-adenosyl-L-methionine = a 2-methoxy-6-(all-trans-polyprenyl)phenol + S-adenosyl-L-homocysteine + H(+) [RHEA:31411]
Member: 3-demethoxyubiquinol 3-hydroxylase (EC 1.14.99.60). Genes: coq7 (EIC27_06710, A0A3R9Z473)
  a 5-methoxy-2-methyl-3-(all-trans-polyprenyl)benzene-1,4-diol + AH2 + O2 = a 3-demethylubiquinol + A + H2O [RHEA:50908]
Other members. Genes: EIC27_03590 (A0A429XK90)

Pathway: ubiquinone biosynthesis (cofactor biosynthesis) in Candidatus Aquarickettsia rohweri.
